PDCD1
Organism: Equus caballus

Receptors in cell-cell communication lists:
- CD274: listed by ConnectomeDB2025; inferred from the human pair; PMID 37389416
- PDCD1LG2: listed by ConnectomeDB2025; inferred from the human pair; PMID 12893276